Organism: Mus musculus (translated from human by orthology)
Evidence: text mining, prediction, high-throughput screens or automatic expansion of pathway diagrams; not curated as such by hand

Text-mined or predicted regulation:
Gata4 (Transcription factor GATA-4) induces transcription of [this gene product] [ExTRI; PMID 11994297, 15902305, 23284745, 8007990]
Hand2 (Heart- and neural crest derivatives-expressed protein 2) induces transcription of [this gene product] [ExTRI, GEREDB; PMID 11994297, 15485823]
Mef2a (Myocyte-specific enhancer factor 2A) induces transcription of [this gene product] [ExTRI; PMID 15737621, 9111345]
Atf3 (Cyclic AMP-dependent transcription factor ATF-3) induces transcription of [this gene product] [ExTRI; PMID 11485922]
Foxg1 (Forkhead box protein G1) induces transcription of [this gene product] [ExTRI; PMID 8428936]
Foxp1 induces transcription of [this gene product] [ExTRI; PMID 21606195]
Gata6 (Transcription factor GATA-6) induces transcription of [this gene product] [ExTRI; PMID 23284745]
Hesx1 (Homeobox expressed in ES cells 1) induces transcription of [this gene product] [ExTRI; PMID 20167925]
Maz induces transcription of [this gene product] [ExTRI; PMID 18710939]
Mef2c induces transcription of [this gene product] [GEREDB; PMID 15485823]
Myc (Myc proto-oncogene protein) induces transcription of [this gene product] [ExTRI; PMID 17637797]
Nkx2-5 (Homeobox protein Nkx-2.5) induces transcription of [this gene product] [ExTRI; PMID 23284745]
Phf5a (PHD finger-like domain-containing protein 5A) induces transcription of [this gene product] [ExTRI; PMID 15911698]
Plagl1 induces transcription of [this gene product] [ExTRI; PMID 20167925]
Smad1 (SMAD family member 1) induces transcription of [this gene product] [ExTRI; PMID 15911698]
Tcf12 (Transcription factor 12) induces transcription of [this gene product] [ExTRI; PMID 20833952]
Transcription factors without a cited paper, each regulates transcription of [this gene product]: Ar, E2f1, Rara [RegNetwork, TRED, DoRothEA confidence D]

Target: Myh6
Identifier: Q02566
Protein name: Myosin-6